Pathway: Exopolysaccharide biosynthesis - Streptomyces formicae
KEGG pathway sfk00543
Organism: Streptomyces formicae (Prokaryotes > Bacteria > Actinomycetota > Streptomyces)
Derived from the reference map by orthology, which does not show that the pathway is active here.
Class: Metabolism > Glycan biosynthesis and metabolism

Extracellular polysaccharides or exopolysaccharides (EPS) are diverse macromolecules synthesized by microorganisms and secreted into the surrounding environment. Major parts of biofilms for bacterial communities are formed by exopolysaccharides, such as colonic acid, alginate, Psl polysaccharide, poly-N-acetyl-glucosamine and vibrio polysaccharide. Other examples of EPSs include amylovoran and stewartan in plant-pathogenic bacteria, as well as industrially used xanthan.

Genes
  KY5_5483: Undecaprenyl-phosphate N-acetylglucosaminyl 1-phosphate transferase [K02851; EC 2.7.8.33, 2.7.8.35]
